Organism: Oryza punctata
Source: OpunctataCyc enzyme list, placed on PMN pathways by enzyme name (computationally predicted pathway/genome database)

Reaction steps:
1. (1S,2R)-1-C-(indol-3-yl)glycerol 3-phosphate => indole + D-glyceraldehyde 3-phosphate (EC 4.1.2.8)
   enzyme: indoleglycerol phosphate aldolase, encoded by OPUNC03G34460, OPUNC03G34470, OPUNC03G34480, OPUNC03G34500, OPUNC06G19640, OPUNC07G05030, OPUNC08G02080
2. indole + dioxygen + a reduced [NADPH-hemoprotein reductase] => indolin-2-one + an oxidized [NADPH-hemoprotein reductase] + H2O (EC 1.14.14.153)
   enzyme: indole monooxygenase, encoded by OPUNC11G11140, OPUNC01G19190, OPUNC08G00450, OPUNC08G00460
3. indolin-2-one + dioxygen + a reduced [NADPH-hemoprotein reductase] => 3-hydroxyindolin-2-one + an oxidized [NADPH-hemoprotein reductase] + H2O (EC 1.14.14.157)
   enzyme: indolin-2-one monooxygenase, encoded by OPUNC05G15030
4. 3-hydroxyindolin-2-one + dioxygen + a reduced [NADPH-hemoprotein reductase] => HBOA + an oxidized [NADPH-hemoprotein reductase] + H2O (EC 1.14.14.109)
   no enzyme is linked to this step in the database
5. HBOA + dioxygen + a reduced [NADPH-hemoprotein reductase] => DIBOA + an oxidized [NADPH-hemoprotein reductase] + H2O + H+ (EC 1.14.14.110)
   no enzyme is linked to this step in the database
6. UDP-α-D-glucose + DIBOA => DIBOA-β-D-glucoside + UDP (EC 2.4.1.202)
   enzyme: DIBOA 2-D-glucosyltransferase, encoded by OPUNC11G10430, OPUNC03G36470, OPUNC07G07930, OPUNC07G07940, OPUNC07G07950, OPUNC07G07980, OPUNC07G08050, OPUNC07G08070, OPUNC07G08090

Genes (21): OPUNC03G34460, OPUNC03G34470, OPUNC03G34480, OPUNC03G34500, OPUNC06G19640, OPUNC07G05030, orp1, OPUNC11G11140, OPUNC01G19190, OPUNC08G00450, OPUNC08G00460, OPUNC05G15030, OPUNC11G10430, OPUNC03G36470, OPUNC07G07930, OPUNC07G07940, OPUNC07G07950, OPUNC07G07980, OPUNC07G08050, OPUNC07G08070, OPUNC07G08090

The pathway described above is: DIBOA-glucoside biosynthesis

Identifier: PWY-6949
Synonyms: DIBOA biosynthesis; DIBOA-Glc biosynthesis
Pathway class: Phytoalexin Biosynthesis
Linked pathways: DIMBOA-glucoside biosynthesis
Expected taxonomic range: Magnoliopsida
Expected taxonomic range: Magnoliopsida
References: PMID 11556781, 10385992, 12620350, 9235894, 18192444, 19577780, 10804466, 12239364

Summary (from the reference record of this pathway):
General Background Benzoxazinoids were identified in the early 1960s as secondary metabolites of the grasses (including the major agricultural crops maize (Zea mays), wheat (Triticum aestivum), and rye (Secale cereale)) that function as natural pesticides and exhibit allelopathic properties [PMID 10804466]. Benzoxazinoids are synthesized in two subfamilies of the Poaceae and sporadically in single species of the dicots [PMID 19577780]. They play an important role in defense against pests such as insects, pathogenic fungi and bacteria. The most common benzoxazinoids are DIBOA and DIMBOA. Since the aglycone benzoxazinoids are autotoxic, they are stored in glucosylated forms that have reduced chemical reactivity [PMID 10804466]. The glucosides are stored in the vacuoles [PMID 12239364]. This allows the plants to store the toxic compounds in anticipation of pathogen attacks, prompting the suggestion to name these compounds "phytoanticipins". About This Pathway The synthesis of benzoxazinoids starts with the cleavage of indole-3-glycerol phosphate (an intermediate in tryptophan biosynthesis) to form indole. Indole is a volatile compound and can be used, in conjunction with several terpenoids, to form cocktails of volatile products that are used in parasitic defense [PMID 11556781]. However, indole can be directed to the pathway described here, where is it converted into benzoxazinoids by a series of cytochrome P450-dependent monooxygenases. In successive reactions catalyzed by Bx2, Bx3, Bx4 and Bx5 four oxygen atoms are introduced into the indole moiety, producing DIBOA, whichis glucosylated by the enzymes Bx8 and Bx9, forming DIBOA-β-D-glucoside. DIBOA is the main benzoxazinoid in barley. Some plants, like maize, continue by modifying DIBOA-β-D-glucoside into DIMBOA-β-D-glucoside. This is described in pathway DIMBOA-glucoside biosynthesis.
